Sulfur metabolism - Corynebacterium gottingense
KEGG pathway cgoi00920
Organism: Corynebacterium gottingense (Prokaryotes > Bacteria > Actinomycetota > Corynebacterium)
Derived from the reference map by orthology, which does not show that the pathway is active here.
Only part of this genome's gene assignments is listed here.
Class: Metabolism > Energy metabolism

Sulfur is an essential element for life and the metabolism of organic sulfur compounds plays an important role in the global sulfur cycle. Sulfur occurs in various oxidation states ranging from +6 in sulfate to -2 in sulfide (H2S). Sulfate reduction can occur in both an energy consuming assimilatory pathway and an energy producing dissimilatory pathway. The assimilatory pathway, which is found in a wide range of organisms, produces reduced sulfur compounds for the biosynthesis of S-containing amino acids and does not lead to direct excretion of sulfide. In the dissimilatory pathway, which is restricted to obligatory anaerobic bacterial and archaeal lineages, sulfate (or sulfur) is the terminal electron acceptor of the respiratory chain producing large quantities of inorganic sulfide. Both pathways start from the activation of sulfate by reaction with ATP to form adenylyl sulfate (APS). In the assimilatory pathway APS is converted to 3'-phosphoadenylyl sulfate (PAPS) and then reduced to sulfite, and sulfite is further reduced to sulfide by the assimilatory sulfite reductase. In the dissimilatory pathway APS is directly reduced to sulfite, and sulfite is further reduced to sulfide by the dissimilatory sulfite reductase. The capacity for oxidation of sulfur is quite widespread among bacteria and archaea, comprising phototrophs and chemolithoautotrophs. The SOX (sulfur-oxidation) system is a well-known sulfur oxidation pathway and is found in both photosynthetic and non-photosynthetic sulfur-oxidizing bacteria. Green sulfur bacteria and purple sulfur bacteria carry out anoxygenic photosynthesis with reduced sulfur compounds such as sulfide and elemental sulfur, as well as thiosulfate (in some species with the SOX system), as the electron donor for photoautotrophic growth. In some chemolithoautotrophic sulfur oxidizers (such as Thiobacillus denitrificans), it has been suggested that dissimilatory sulfur reduction enzymes operate in the reverse direction, forming a sulfur oxidation pathway from sulfite to APS and then to sulfate.

Cysteine biosynthesis, serine => cysteine (module M00021, complete in this genome):
(1) L-Serine => O-Acetyl-L-serine. L-Serine + Acetyl-CoA <=> O-Acetyl-L-serine + CoA (R00586, EC 2.3.1.30). Catalysed by serine O-acetyltransferase: cysE (CGOTT_09665).
(2) O-Acetyl-L-serine + Hydrogen sulfide => L-Cysteine. O-Acetyl-L-serine + Hydrogen sulfide <=> L-Cysteine + Acetate (R00897, EC 2.5.1.47). Catalysed by cysteine synthase: cysK1 (CGOTT_09660).

Assimilatory sulfate reduction, sulfate => H2S (module M00176, partly present):
(1) Sulfate <=> Adenylyl sulfate. ATP + Sulfate <=> Diphosphate + Adenylyl sulfate (R00529, EC 2.7.7.4). Catalysed by sulfate adenylyltransferase subunit 1: cysNC (CGOTT_10530); sulfate adenylyltransferase subunit 2: cysD (CGOTT_10535).
(2) Adenylyl sulfate => 3'-Phosphoadenylyl sulfate. Reaction R00509.
(3) 3'-Phosphoadenylyl sulfate => Sulfite. Thioredoxin + 3'-Phosphoadenylyl sulfate <=> Thioredoxin disulfide + Sulfite + Adenosine 3',5'-bisphosphate (R02021, EC 1.8.4.8). Catalysed by phosphoadenosine phosphosulfate reductase: cysH (CGOTT_10540).
(4) Sulfite <=> Hydrogen sulfide. Hydrogen sulfide + 6 Oxidized ferredoxin + 3 H2O <=> Sulfite + 6 Reduced ferredoxin + 6 H+ (R00859, EC 1.8.7.1). Catalysed by sulfite reductase (ferredoxin): sir (CGOTT_10550).

Further reactions:
* 3'-Phosphoadenylyl sulfate => Adenylyl sulfate. 3'-Phosphoadenylyl sulfate + H2O <=> Adenylyl sulfate + Orthophosphate (R00508, EC 3.1.3.7). Catalysed by 3'(2'), 5'-bisphosphate nucleotidase: cysQ (CGOTT_03470); bifunctional oligoribonuclease and PAP phosphatase NrnA: nrnA (CGOTT_07185).
* O-Succinyl-L-homoserine + Hydrogen sulfide => Succinate + L-Homocysteine. O-Succinyl-L-homoserine + Hydrogen sulfide <=> L-Homocysteine + Succinate (R01288, EC 2.5.1.48). Catalysed by cystathionine gamma-synthase: metB (CGOTT_09300).
* Thiosulfate => Sulfite. Thiosulfate + Cyanide ion <=> Sulfite + Thiocyanate (R01931, EC 2.8.1.1). Catalysed by thiosulfate/3-mercaptopyruvate sulfurtransferase: sseA1 (CGOTT_02480), sseA2 (CGOTT_10400).
* L-Homoserine => O-Succinyl-L-homoserine. Succinyl-CoA + L-Homoserine <=> CoA + O-Succinyl-L-homoserine (R01777, EC 2.3.1.46). Catalysed by homoserine O-acetyltransferase/O-succinyltransferase: metX (CGOTT_02315).
* Alkanesulfonate => Sulfite. Alkanesulfonate + Reduced FMN + Oxygen <=> Aldehyde + FMN + Sulfite + H2O (R07210, EC 1.14.14.5). Catalysed by FMN reductase: CGOTT_06475.
* Methanesulfonic acid => Sulfite. Methanesulfonic acid + Reduced FMN + Oxygen <=> FMN + Sulfite + H2O + Formaldehyde (R10206, EC 1.14.14.34, 1.14.14.5). Catalysed by FMN reductase: CGOTT_06475.

Modules complete in this genome:
* Cysteine biosynthesis, serine => cysteine (M00021)
